# OPUNC05G15090 targets

Organism: Oryza punctata
Source: PlantRegMap
Method: promoter scan with the factor's binding motif, no further support

Genes with the motif in their promoter (403):
COQ5, EIF6, EPlOPUG00000000074, EPlOPUG00000000210, EPlOPUG00000000212, EPlOPUG00000000286, EPlOPUG00000000577, EPlOPUG00000000596, EPlOPUG00000000597, EPlOPUG00000000607, EPlOPUG00000000797, EPlOPUG00000000924, EPlOPUG00000001039, EPlOPUG00000001319, EPlOPUG00000001348, EPlOPUG00000001622, EPlOPUG00000001799, EPlOPUG00000002255, EPlOPUG00000002283, EPlOPUG00000002411, EPlOPUG00000002531, EPlOPUG00000002538, EPlOPUG00000002879, EPlOPUG00000002888, EPlOPUG00000002923,
EPlOPUG00000002926, EPlOPUG00000003342, EPlOPUG00000003348, EPlOPUG00000003444, EPlOPUG00000003550, EPlOPUG00000003685, EPlOPUG00000003899, EPlOPUG00000004046, EPlOPUG00000004079, EPlOPUG00000004189, EPlOPUG00000004296, EPlOPUG00000004521, EPlOPUG00000004524, EPlOPUG00000004789, EPlOPUG00000004796, EPlOPUG00000004843, EPlOPUG00000004844, EPlOPUG00000004981, EPlOPUG00000005155, OPUNC01G00610, OPUNC01G01310, OPUNC01G02590, OPUNC01G03150, OPUNC01G03330, OPUNC01G03410,
OPUNC01G05290, OPUNC01G05840, OPUNC01G09000, OPUNC01G09130, OPUNC01G09680, OPUNC01G09710, OPUNC01G10020, OPUNC01G11070, OPUNC01G11950, OPUNC01G12450, OPUNC01G12800, OPUNC01G13440, OPUNC01G13450, OPUNC01G13800, OPUNC01G13860, OPUNC01G13870, OPUNC01G14280, OPUNC01G16550, OPUNC01G16600, OPUNC01G17510, OPUNC01G17830, OPUNC01G18790, OPUNC01G18980, OPUNC01G19750, OPUNC01G20620,
OPUNC01G20900, OPUNC01G21790, OPUNC01G22280, OPUNC01G23160, OPUNC01G23620, OPUNC01G25550, OPUNC01G27360, OPUNC01G27520, OPUNC01G27630, OPUNC01G28660, OPUNC01G28710, OPUNC01G28920, OPUNC01G29120, OPUNC01G29140, OPUNC01G29760, OPUNC01G29800, OPUNC01G29830, OPUNC01G32620, OPUNC01G34620, OPUNC01G34960, OPUNC01G35200, OPUNC01G39640, OPUNC01G42050, OPUNC01G42520, OPUNC01G44730,
OPUNC02G02160, OPUNC02G02240, OPUNC02G02710, OPUNC02G02920, OPUNC02G04990, OPUNC02G05130, OPUNC02G05570, OPUNC02G05600, OPUNC02G06390, OPUNC02G07760, OPUNC02G08220, OPUNC02G08230, OPUNC02G08900, OPUNC02G09650, OPUNC02G11690, OPUNC02G11930, OPUNC02G12310, OPUNC02G12600, OPUNC02G12720, OPUNC02G13190, OPUNC02G13800, OPUNC02G14050, OPUNC02G15330, OPUNC02G16460, OPUNC02G17340,
OPUNC02G17350, OPUNC02G17640, OPUNC02G19390, OPUNC02G19580, OPUNC02G19890, OPUNC02G21060, OPUNC02G21770, OPUNC02G22690, OPUNC02G23120, OPUNC02G23550, OPUNC02G23690, OPUNC02G23940, OPUNC02G24380, OPUNC02G24400, OPUNC02G24730, OPUNC02G25570, OPUNC02G25770, OPUNC02G30700, OPUNC02G32170, OPUNC02G32180, OPUNC02G32190, OPUNC02G32600, OPUNC02G33040, OPUNC02G33050, OPUNC02G33320,
OPUNC02G33610, OPUNC02G34610, OPUNC03G00090, OPUNC03G02390, OPUNC03G03990, OPUNC03G04070, OPUNC03G05050, OPUNC03G05100, OPUNC03G05930, OPUNC03G08560, OPUNC03G11330, OPUNC03G11360, OPUNC03G13960, OPUNC03G14410, OPUNC03G14420, OPUNC03G15340, OPUNC03G17600, OPUNC03G17660, OPUNC03G17670, OPUNC03G17920, OPUNC03G18640, OPUNC03G20770, OPUNC03G21970, OPUNC03G24070, OPUNC03G24550,
OPUNC03G25420, OPUNC03G26400, OPUNC03G27630, OPUNC03G27850, OPUNC03G27920, OPUNC03G30700, OPUNC03G31070, OPUNC03G31080, OPUNC03G31840, OPUNC03G32690, OPUNC03G33660, OPUNC03G33850, OPUNC03G34220, OPUNC03G35530, OPUNC03G35570, OPUNC03G36000, OPUNC03G37030, OPUNC03G37320, OPUNC03G38140, OPUNC03G38580, OPUNC04G00350, OPUNC04G00630, OPUNC04G00720, OPUNC04G01540, OPUNC04G03460,
OPUNC04G03700, OPUNC04G03710, OPUNC04G07700, OPUNC04G08980, OPUNC04G09990, OPUNC04G10400, OPUNC04G11600, OPUNC04G12600, OPUNC04G14760, OPUNC04G17810, OPUNC04G18430, OPUNC04G19390, OPUNC04G21880, OPUNC04G22460, OPUNC04G22660, OPUNC04G25200, OPUNC04G26010, OPUNC04G27090, OPUNC04G27200, OPUNC05G04760, OPUNC05G05310, OPUNC05G05330, OPUNC05G06460, OPUNC05G08010, OPUNC05G09630,
OPUNC05G10700, OPUNC05G13100, OPUNC05G14490, OPUNC05G15480, OPUNC05G16680, OPUNC05G17720, OPUNC05G18260, OPUNC05G18270, OPUNC05G18490, OPUNC05G18780, OPUNC05G19320, OPUNC05G19830, OPUNC05G20390, OPUNC05G21160, OPUNC05G21530, OPUNC05G21560, OPUNC05G23640, OPUNC05G23900, OPUNC05G25120, OPUNC05G25410, OPUNC06G00670, OPUNC06G00740, OPUNC06G00920, OPUNC06G02810, OPUNC06G02880,
OPUNC06G04090, OPUNC06G05280, OPUNC06G05290, OPUNC06G05720, OPUNC06G05740, OPUNC06G06600, OPUNC06G12730, OPUNC06G17410, OPUNC06G18080, OPUNC06G20040, OPUNC06G20320, OPUNC06G20870, OPUNC06G22940, OPUNC06G22950, OPUNC06G25280, OPUNC06G25290, OPUNC06G25320, OPUNC07G00680, OPUNC07G01120, OPUNC07G02570, OPUNC07G02590, OPUNC07G02630, OPUNC07G05660, OPUNC07G06400, OPUNC07G06880,
OPUNC07G08890, OPUNC07G10120, OPUNC07G10930, OPUNC07G11380, OPUNC07G11650, OPUNC07G13280, OPUNC07G17080, OPUNC07G17390, OPUNC07G17900, OPUNC07G19420, OPUNC07G19490, OPUNC07G19840, OPUNC07G21920, OPUNC07G21970, OPUNC07G23760, OPUNC07G23800, OPUNC07G25050, OPUNC08G00830, OPUNC08G01720, OPUNC08G02050, OPUNC08G02060, OPUNC08G03030, OPUNC08G04030, OPUNC08G04540, OPUNC08G04940,
OPUNC08G05530, OPUNC08G07220, OPUNC08G07400, OPUNC08G07510, OPUNC08G09370, OPUNC08G09580, OPUNC08G09670, OPUNC08G11990, OPUNC08G12670, OPUNC08G14540, OPUNC08G17050, OPUNC08G21470, OPUNC08G21700, OPUNC08G22020, OPUNC09G01490, OPUNC09G02090, OPUNC09G02550, OPUNC09G04240, OPUNC09G04470, OPUNC09G06730, OPUNC09G06770, OPUNC09G08910, OPUNC09G09930, OPUNC09G10720, OPUNC09G12300,
OPUNC09G14840, OPUNC09G15910, OPUNC09G16370, OPUNC09G18610, OPUNC10G01750, OPUNC10G02100, OPUNC10G02250, OPUNC10G02680, OPUNC10G03090, OPUNC10G03150, OPUNC10G03690, OPUNC10G05320, OPUNC10G05820, OPUNC10G08530, OPUNC10G08540, OPUNC10G08830, OPUNC10G08840, OPUNC10G10580, OPUNC10G10680, OPUNC10G12290, OPUNC10G13610, OPUNC10G14970, OPUNC10G14980, OPUNC10G15620, OPUNC10G15910,
OPUNC10G18350, OPUNC11G00020, OPUNC11G00800, OPUNC11G01340, OPUNC11G06370, OPUNC11G07500, OPUNC11G08260, OPUNC11G08730, OPUNC11G09010, OPUNC11G09160, OPUNC11G11070, OPUNC11G11320, OPUNC11G12550, OPUNC11G12930, OPUNC11G13540, OPUNC11G13730, OPUNC11G13740, OPUNC11G15680, OPUNC11G15860, OPUNC11G16580, OPUNC11G17250, OPUNC11G17760, OPUNC11G17970, OPUNC11G18400, OPUNC11G19680,
OPUNC11G19800, OPUNC12G01380, OPUNC12G01660, OPUNC12G02420, OPUNC12G03480, OPUNC12G03680, OPUNC12G04560, OPUNC12G04830, OPUNC12G05160, OPUNC12G05310, OPUNC12G05840, OPUNC12G07300, OPUNC12G09540, OPUNC12G09990, OPUNC12G10950, OPUNC12G11290, OPUNC12G11850, OPUNC12G12630, OPUNC12G12720, OPUNC12G13910, OPUNC12G15220, OPUNC12G16020, OPUNC12G16050, OPUNC12G16750, OPUNC12G17140,
OPUNC12G17390, OPUNC12G18480, OPUNC12G18540
